Central Metabolism in Burkholderia mallei ATCC 23344
Subsystem of EMBL GEMs Burkholderia mallei ATCC 23344, a genome-scale metabolic model of Burkholderia mallei ATCC 23344. It holds 4 reactions and 5 genes.
The model file names no subsystems; reactions are grouped by the subsystem or pathway that their identifiers have in BiGG, VMH, KEGG or MetaCyc, so a group may be only a fragment of its pathway.

1. Glycerol-3-phosphate dehydrogenase (FAD), EC 1.1.99.5
   FAD + Glycerol 3-phosphate → Dihydroxyacetone phosphate + FADH2  (cytosol)
   Genes: YP_102073.1

2. Gamma-hydroxybutyrate dehydrogenase (NADPH), EC 1.1.1.-, 1.1.1.
   H+ + NADPH + Succinic semialdehyde ⇌ Gamma-hydroxybutyrate + NADP+  (cytosol)
   Genes: YP_106519.1

3. Inositol 2-dehydrogenase, EC 1.1.1.18
   Myo-Inositol + NAD+ → H+ + NADH + 2-Inosose  (cytosol)
   Genes: YP_102646.1

4. 3-oxoacid CoA-transferase (Succinyl-CoA: acetoacetate), EC 2.8.3.5
   Acetoacetate + Succinyl-CoA → Acetoacetyl-CoA + Succinate  (cytosol)
   Genes: YP_102798.1 or (YP_102797.1 and YP_102798.1)